L-arginine degradation via ADI pathway in Shewanella halifaxensis HAW-EB4

Class: Amino-acid degradation. Proteins placed by automatic annotation (unreviewed entries).

Sub-pathway: carbamoyl phosphate from L-arginine
Step 1 of 2: arginine deiminase (EC 3.5.3.6). Genes: arcA (Shal_0689, B0TST9)
  L-arginine + H2O = L-citrulline + NH4(+) [RHEA:19597]
